Protein lipoylation via endogenous pathway in Candidatus Wolbachia massiliensis

Class: Protein modification. Proteins placed by automatic annotation (unreviewed entries).

Sub-pathway: protein N(6)-(lipoyl)lysine from octanoyl-[acyl-carrier-protein]
Step 1 of 2: lipoyl(octanoyl) transferase (EC 2.3.1.181). Genes: lipB (ID128_01370, A0A7M3U296)
  octanoyl-[ACP] + L-lysyl-[protein] = N(6)-octanoyl-L-lysyl-[protein] + holo-[ACP] + H(+) [RHEA:17665]
Step 2 of 2: lipoyl synthase (EC 2.8.1.8). Genes: lipA (ID128_05285, A0A7L7YS78)
  [[Fe-S] cluster scaffold protein carrying a second [4Fe-4S](2+) cluster] + N(6)-octanoyl-L-lysyl-[protein] + 2 oxidized [2Fe-2S]-[ferredoxin] + 2 S-adenosyl-L-methionine + 4 H(+) = [[Fe-S] cluster scaffold protein] + N(6)-[(R)-dihydrolipoyl]-L-lysyl-[protein] + 4 Fe(3+) + 2 hydrogen sulfide + 2 5'-deoxyadenosine + 2 L-methionine + 2 reduced [2Fe-2S]-[ferredoxin] [RHEA:16585]
